Chromatin organisation > post-translational histone modification > histone acetylation > NuA4 histone acetyltransferase complex > TINTIN module
Hordeum vulgare, MapMan bin assignment (PLAZA 5.0)

Identifier: 12.3.1.1.3
Parent bin: Chromatin organisation > post-translational histone modification > histone acetylation > NuA4 histone acetyltransferase complex
Child terms with annotated genes: Chromatin organisation > post-translational histone modification > histone acetylation > NuA4 histone acetyltransferase complex > TINTIN module > component EAF7 (1); Chromatin organisation > post-translational histone modification > histone acetylation > NuA4 histone acetyltransferase complex > TINTIN module > methylation reader component MRG (1)

Chromatin organisation > post-translational histone modification > histone acetylation > NuA4 histone acetyltransferase complex > TINTIN module > component EAF7 (1):
- Horvu_MOREX_1H01G496400

Chromatin organisation > post-translational histone modification > histone acetylation > NuA4 histone acetyltransferase complex > TINTIN module > methylation reader component MRG (1):
- Horvu_MOREX_2H01G042600
